Organism: Mus musculus
Source: Rat Genome Database Pathway Ontology annotations
Evidence codes: ISO sequence orthology

Genes annotated directly (4):
- Ace (angiotensin I converting enzyme): ISO from SMPDB
- Agt (angiotensinogen): ISO from SMPDB
- Agtr1a (angiotensin II receptor, type 1a): ISO from SMPDB; ISO PMID:23487168
- Ren1 (renin 1 structural): ISO from SMPDB

Pathway: losartan pharmacodynamics pathway
The pathway of losartan-target interaction and of the biochemical or physiological responses to drug. Losartan is an angiotensin II receptor type 1 antagonist used in the treatment of hypertension and heart failure. Genetic variations can cause differences in the response of the organism to the drug.
Identifier: PW:0001464
Parent terms: is a losartan drug pathway
